Organism: Arabidopsis thaliana
Source: MapMan bin assignment (MapMan store resource 532)

Genes assigned to this bin (1):
- FSD3 (Fe superoxide dismutase 3)

MapMan bin: RNA biosynthesis > organelle machinery > RNA polymerase activities > plastid-encoded RNA polymerase (PEP) complex > essential co-factor components > component PAP4/FSD3
Identifier: 15.6.1.2.2.4
Parent bin: RNA biosynthesis > organelle machinery > RNA polymerase activities > plastid-encoded RNA polymerase (PEP) complex > essential co-factor components
